Organism: Drosophila melanogaster

Receptors in cell-cell communication lists:
1. LpR2: listed by FlyPhoneDB2; other; moderate rank; prediction
2. Octbeta2R (Octopamine receptor beta-2R): listed by FlyPhoneDB2; other; moderate rank; prediction
3. rho-4: listed by FlyPhoneDB2; other; moderate rank; prediction

Ligand: cue
Protein name: Protein cueball